Cysteine biosynthesis in Natranaerofaba carboxydovora ANCO1

Genome GCF_022539405.1 (Clostridia); 4 of 8 orthologous groups present.

- CysH, Phosphoadenylyl sulfate (PAPS) reductase (COG0175; EC 1.8.4.8): ACONDI_RS09810 (WP_241078365.1, 562 aa)
- CysI, Sulfite reductase beta subunit (hemoprotein) (COG0155; EC 1.8.1.2): ACONDI_RS01115 (WP_241079663.1, 805 aa)
- CysE, Serine acetyltransferase (COG1045; EC 2.3.1.30): ACONDI_RS06140 (WP_241080589.1, 332 aa), ACONDI_RS11585 (WP_241078706.1, 214 aa)
- CysK, Cysteine synthase (COG0031; EC 2.5.1.47): ACONDI_RS01100 (WP_277397828.1, 315 aa), ACONDI_RS01680 (WP_241079767.1, 301 aa), ACONDI_RS07755 (WP_241080896.1, 310 aa), ACONDI_RS12175 (WP_241078820.1, 475 aa)
Not found in this genome: CysN (COG2895), MET3 (COG2046), CysC (COG0529), CysJ (COG0369)
